N-acetylneuraminate degradation in Paenibacillus xerothermodurans

Class: Amino-sugar metabolism. Proteins placed by automatic annotation (unreviewed entries).

Sub-pathway: D-fructose 6-phosphate from N-acetylneuraminate
Step 5 of 5: glucosamine-6-phosphate deaminase (EC 3.5.99.6). Genes: nagB (CBW46_013745, A0A2W1N973)
  alpha-D-glucosamine 6-phosphate + H2O = beta-D-fructose 6-phosphate + NH4(+) [RHEA:12172]
